Protein biosynthesis > ribosome biogenesis > large ribosomal subunit (LSU) > LSU proteome > component RPP2
Hordeum vulgare, MapMan bin assignment (PLAZA 5.0)

Identifier: 17.1.2.1.47
Parent bin: Protein biosynthesis > ribosome biogenesis > large ribosomal subunit (LSU) > LSU proteome

Genes assigned to this bin (3):
- Horvu_MOREX_7H01G541600
- Horvu_MOREX_2H01G434800
- Horvu_MOREX_1H01G472300
